A KEGG organism pathway
Organism: Natrinema pallidum (Prokaryotes > Archaea > Methanobacteriota > Natrinema)
Projected from a reference pathway through KEGG orthologs, so not all of it need apply to this organism.

Reactions:
- beta-Alanine <=> 3-Oxopropanoate. beta-Alanine + 2-Oxoglutarate <=> 3-Oxopropanoate + L-Glutamate (R00908, EC 2.6.1.19). Catalysed by 4-aminobutyrate aminotransferase: FGF80_17485, FGF80_17495.
- beta-Alanine => D-4'-Phosphopantothenate. ATP + (R)-4-Phosphopantoate + beta-Alanine <=> AMP + Diphosphate + D-4'-Phosphopantothenate (R09379, EC 6.3.2.36). Catalysed by 4-phosphopantoate---beta-alanine ligase: FGF80_05940.
- L-Aspartate => beta-Alanine. L-Aspartate <=> beta-Alanine + CO2 (R00489, EC 4.1.1.11). Catalysed by tyrosine decarboxylase / aspartate 1-decarboxylase: mfnA (FGF80_15110).
- 3-Aminopropanal => beta-Alanine. 3-Aminopropanal + NAD+ + H2O <=> beta-Alanine + NADH + H+ (R00904, EC 1.2.1.3). Catalysed by aldehyde dehydrogenase (NAD+): FGF80_02780, FGF80_16170, FGF80_07505, FGF80_02705, FGF80_16015, FGF80_17470.
- 4-Aminobutyraldehyde => 4-Aminobutanoate. 4-Aminobutyraldehyde + NAD+ + H2O <=> 4-Aminobutanoate + NADH + H+ (R02549, EC 1.2.1.3). Catalysed by aldehyde dehydrogenase (NAD+): FGF80_02780, FGF80_16170, FGF80_07505, FGF80_02705, FGF80_16015, FGF80_17470.

The pathway described above: beta-Alanine metabolism - Natrinema pallidum
KEGG pathway npl00410
Class: Metabolism > Metabolism of other amino acids
